Enterobactin biosynthesis in Vibrio gazogenes DSM 21264 = NBRC 103151

Class: Siderophore biosynthesis. Proteins placed by automatic annotation (unreviewed entries).

Member. Genes: SAMN02745781_02342 (A0A1M5BTS0)
  apo-[peptidyl-carrier protein] + CoA = holo-[peptidyl-carrier protein] + adenosine 3',5'-bisphosphate + H(+) [RHEA:46228]
  apo-[aryl-carrier protein] + CoA = holo-[aryl-carrier protein] + adenosine 3',5'-bisphosphate + H(+) [RHEA:48404]
